Chondroitin sulfate biosynthesis in Pangasianodon hypophthalmus

Class: Glycan metabolism. Proteins placed by automatic annotation (unreviewed entries).

Member: protein xylosyltransferase (EC 2.4.2.26). Genes: PHYPO_G00045300 (A0A5N5MFT5), PHYPO_G00048530 (A0A5N5MGW8)
  L-seryl-[protein] + UDP-alpha-D-xylose = 3-O-(beta-D-xylosyl)-L-seryl-[protein] + UDP + H(+) [RHEA:50192]
